Organism: Streptomyces wuyuanensis. Proteins placed by automatic annotation (unreviewed entries).

Sub-pathway: spermidine from putrescine
Step 1 of 1: spermidine synthase (EC 2.5.1.16). Genes: speE (SAMN05444921_10559, A0A1G9R9N2), speE (SAMN05444921_106185, A0A1G9S5P8)
  S-adenosyl 3-(methylsulfanyl)propylamine + putrescine = S-methyl-5'-thioadenosine + spermidine + H(+) [RHEA:12721]

Pathway: spermidine biosynthesis (amine and polyamine biosynthesis) in Streptomyces wuyuanensis.
